MapMan bin: Lipid metabolism > sphingolipid biosynthesis > ceramide synthase (LOH)
Species: Arabidopsis thaliana
Database: MapMan bin assignment (PLAZA 5.0)
Identifier: 5.4.6
Parent bin: Lipid metabolism > sphingolipid biosynthesis

Genes assigned to this bin (4):
LAG13 LOH2 AT1G26200 LAG1
